Thyroid hormone synthesis - Galeopterus variegatus (Sunda flying lemur)
KEGG pathway gvr04918
Organism: Galeopterus variegatus (Sunda flying lemur) (Eukaryotes > Animals > Mammals > Dermoptera)
Projected from a reference pathway through KEGG orthologs, so not all of it need apply to this organism.
Class: Organismal Systems > Endocrine system

Interactions and regulation (reference wiring, genes placed by orthology)
  Key: -> activation, -| inhibition, => induced expression, =| repressed expression, --- binding, -+- dissociation, ..> indirect effect, -/- lost interaction, ... state change.
  TSHB/CGA -> TSHR
  TSHR -> GNAS/103608866 [GNAS]; GNAQ
  GNAQ -> PLCB3 group (PLCB3, PLCB1, PLCB4, 103588545 [PLCB], 103591300 [PLCB])
  PLCB3 group -> Diacylglycerol; D-myo-Inositol 1,4,5-trisphosphate
  D-myo-Inositol 1,4,5-trisphosphate -> ITPR1/103597698 [ITPR3]
  Diacylglycerol -> PRKCA group (PRKCA, PRKCB, PRKCG, 103583388 [PRKCG])
  PRKCA group -> PAX8; CREB1 group (CREB1, ATF2, ATF4, CREB3L2, CREB3L4, CREB3L1, CREB3, CREB3L3, CREB5, ATF6B, 103584009 [CREB3])
  CREB1 group => TG
  PAX8 => TG
  GNAS/103608866 [GNAS] -> ADCY1 group (ADCY1, ADCY2, ADCY3, ADCY4, ADCY5, ADCY6, ADCY7, ADCY8, ADCY9, 103583204 [ADCY7])
  ADCY1 group -> 3',5'-Cyclic AMP
  3',5'-Cyclic AMP -> PRKACA/PRKACB
  PRKACA/PRKACB -> PAX8; CREB1 group
  ASGR1/ASGR2 --- TG
  DUOXA2 -> DUOX2/DUOX1
  3-Iodo-L-tyrosine --- TG
  3,5-Diiodo-L-tyrosine --- TG
  Triiodothyronine --- TG
  Thyroxine --- TG
  LRP2 --- TG

Genes
  GSR (103609728): glutathione reductase, mitochondrial [K00383; EC 1.8.1.7]
  TPO (103595081): thyroid peroxidase [K00431; EC 1.11.1.8]
  103583108: LOW QUALITY PROTEIN: glutathione peroxidase 1-like [K00432; EC 1.11.1.9]
  103584312: glutathione peroxidase 3 [K00432; EC 1.11.1.9]
  GPX1 (103584947): LOW QUALITY PROTEIN: glutathione peroxidase 1 [K00432; EC 1.11.1.9]
  GPX7 (103595284): glutathione peroxidase 7 [K00432; EC 1.11.1.9]
  GPX5 (103597834): epididymal secretory glutathione peroxidase [K00432; EC 1.11.1.9]
  GPX3 (103599945): LOW QUALITY PROTEIN: glutathione peroxidase 3 [K00432; EC 1.11.1.9]
  GPX2 (103601261): LOW QUALITY PROTEIN: glutathione peroxidase 2 [K00432; EC 1.11.1.9]
  GPX6 (103606472): glutathione peroxidase 6 [K00432; EC 1.11.1.9]
  GPX8 (103610387): probable glutathione peroxidase 8 [K00432; EC 1.11.1.9]
  FXYD2 (103588053): sodium/potassium-transporting ATPase subunit gamma [K01538]
  ATP1A3 (103586093): sodium/potassium-transporting ATPase subunit alpha-3 isoform X1 [K01539; EC 7.2.2.13]
  ATP1A4 (103587948): sodium/potassium-transporting ATPase subunit alpha-4 [K01539; EC 7.2.2.13]
  ATP1A2 (103587949): sodium/potassium-transporting ATPase subunit alpha-2 isoform X1 [K01539; EC 7.2.2.13]
  ATP1A1 (103599429): sodium/potassium-transporting ATPase subunit alpha-1 isoform X1 [K01539; EC 7.2.2.13]
  ATP1B2 (103591401): sodium/potassium-transporting ATPase subunit beta-2 [K01540]
  ATP1B3 (103594380): sodium/potassium-transporting ATPase subunit beta-3 [K01540]
  ATP1B1 (103596956): sodium/potassium-transporting ATPase subunit beta-1 [K01540]
  ATP1B4 (103604140): protein ATP1B4 [K01540]
  PRKCA (103599847): protein kinase C alpha type [K02677; EC 2.7.11.13]
  TSHR (103607006): thyrotropin receptor [K04249]
  PRKACA (103585135): cAMP-dependent protein kinase catalytic subunit alpha isoform X1 [K04345; EC 2.7.11.11]
  PRKACB (103589593): cAMP-dependent protein kinase catalytic subunit beta isoform X1 [K04345; EC 2.7.11.11]
  ATF4 (103599295): cyclic AMP-dependent transcription factor ATF-4 [K04374]
  ATF2 (103605275): cyclic AMP-dependent transcription factor ATF-2 isoform X1 [K04450]
  GNAS (103608810): guanine nucleotide-binding protein G(s) subunit alpha isoforms XLas isoform X1 [K04632]
  103608866: neuroendocrine secretory protein 55 [K04632]
  GNAQ (103587098): guanine nucleotide-binding protein G(q) subunit alpha [K04634]
  ITPR1 (103598637): inositol 1,4,5-trisphosphate receptor type 1 [K04958]
  103597698: inositol 1,4,5-trisphosphate receptor type 3 [K04960]
  TSHB (103589326): thyrotropin subunit beta [K05251]
  PLCB3 (103586228): 1-phosphatidylinositol 4,5-bisphosphate phosphodiesterase beta-3 [K05858; EC 3.1.4.11]
  103588545: 1-phosphatidylinositol 4,5-bisphosphate phosphodiesterase beta-2-like [K05858; EC 3.1.4.11]
  103591300: 1-phosphatidylinositol 4,5-bisphosphate phosphodiesterase beta-2 isoform X1 [K05858; EC 3.1.4.11]
  PLCB1 (103596484): LOW QUALITY PROTEIN: 1-phosphatidylinositol 4,5-bisphosphate phosphodiesterase beta-1 [K05858; EC 3.1.4.11]
  PLCB4 (103606378): 1-phosphatidylinositol 4,5-bisphosphate phosphodiesterase beta-4 [K05858; EC 3.1.4.11]
  CREB1 (103586701): cyclic AMP-responsive element-binding protein 1 isoform X1 [K05870]
  LRP2 (103607807): low density lipoprotein-related protein 2 [K06233]
  ADCY1 (103599611): adenylate cyclase type 1 [K08041; EC 4.6.1.1]
  ADCY2 (103597918): adenylate cyclase type 2 [K08042; EC 4.6.1.1]
  ADCY3 (103588815): adenylate cyclase type 3 [K08043; EC 4.6.1.1]
  ADCY4 (103590144): adenylate cyclase type 4 isoform X1 [K08044; EC 4.6.1.1]
  ADCY5 (103588664): adenylate cyclase type 5 [K08045; EC 4.6.1.1]
  ADCY6 (103588863): adenylate cyclase type 6 [K08046; EC 4.6.1.1]
  103583204: adenylate cyclase type 7-like [K08047; EC 4.6.1.1]
  ADCY7 (103594947): adenylate cyclase type 7 [K08047; EC 4.6.1.1]
  ADCY8 (103591872): adenylate cyclase type 8 [K08048; EC 4.6.1.1]
  ADCY9 (103591384): adenylate cyclase type 9 [K08049; EC 4.6.1.1]
  CANX (103597477): calnexin [K08054]
  CGA (103593408): glycoprotein hormones alpha chain [K08522]
  CREB5 (103595172): cyclic AMP-responsive element-binding protein 5 isoform X1 [K09047]
  103584009: cyclic AMP-responsive element-binding protein 3 [K09048]
  CREB3L2 (103585217): cyclic AMP-responsive element-binding protein 3-like protein 2 [K09048]
  CREB3L4 (103586347): cyclic AMP-responsive element-binding protein 3-like protein 4 isoform X1 [K09048]
  CREB3L1 (103588716): cyclic AMP-responsive element-binding protein 3-like protein 1 [K09048]
  CREB3 (103594556): cyclic AMP-responsive element-binding protein 3 [K09048]
  CREB3L3 (103600172): cyclic AMP-responsive element-binding protein 3-like protein 3 isoform X1 [K09048]
  ATF6B (103603638): cyclic AMP-dependent transcription factor ATF-6 beta isoform X1 [K09049]
  PAX8 (103595759): paired box protein Pax-8 [K09293]
  NKX2-1 (103586979): homeobox protein Nkx-2.1 [K09342]
  HSP90B1 (103588567): endoplasmin [K09487]
  HSPA5 (103588305): 78 kDa glucose-regulated protein [K09490; EC 5.6.1.10]
  PDIA4 (103592395): protein disulfide-isomerase A4 [K09582; EC 5.3.4.1]
  ASGR1 (103591444): asialoglycoprotein receptor 1 isoform X1 [K10063]
  ASGR2 (103605380): asialoglycoprotein receptor 2 [K10064]
  TG (103588583): thyroglobulin [K10809]
  DUOX2 (103599021): dual oxidase 2 [K13411; EC 1.6.3.1, 1.11.1.-]
  DUOX1 (103599027): dual oxidase 1 [K13411; EC 1.6.3.1, 1.11.1.-]
  SLC5A5 (103593675): solute carrier family 5 (sodium/iodide cotransporter), member 5 [K14385]
  SLC26A4 (103586177): pendrin [K14702]
  ALB (103590255): serum albumin [K16141]
  IYD (103606704): iodotyrosine dehalogenase 1 [K17231; EC 1.21.1.1]
  DUOXA2 (103599023): dual oxidase maturation factor 2 [K17232]
  PRKCB (103592574): protein kinase C beta type isoform X1 [K19662; EC 2.7.11.13]
  103583388: protein kinase C gamma type [K19663; EC 2.7.11.13]
  PRKCG (103599669): protein kinase C gamma type [K19663; EC 2.7.11.13]
  TTR (103588046): transthyretin [K20731]
  SERPINA7 (103603609): thyroxine-binding globulin [K20734]
